Dual incision in TC-NER

Organism: Sus scrofa
Source: Reactome R-SSC-6782135

Inferred computationally, by protein orthology, from the curated human pathway; names of forms and residue numbers follow that pathway's proteins.

Part of: Transcription-Coupled Nucleotide Excision Repair (TC-NER)

Evidence (PubMed): 24402227, 23906714, 19023283, 11904382, 8078911, 16246722, 19279666

Steps in order:

Step 1. ERCC2-facilitated RNA Pol II backtracking in TC-NER
Inputs: ATP + TC-NER pre-incision complex
Outputs: ADP + TC-NER pre-incision complex:Partially open bubble damaged DNA template:trimmed nascent mRNA + Pi
Takes place in: nucleoplasm
Catalysed by: TC-NER pre-incision complex, 5'-3' DNA helicase activity (active unit: ERCC2) (EC 5.6.2.3)
Where:
  TC-NER pre-incision complex = complex of XPA, Ubiquitinated,hyperphosphorylated RNA Pol II:Damaged DNA template:nascent mRNA hybrid:TFIIH:ERCC6:ERCC8:DDB1:CUL4:RBX1, UVSSA:USP7, TCEA1, XAB2 complex
  Ubiquitinated,hyperphosphorylated RNA Pol II:Damaged DNA template:nascent mRNA hybrid:TFIIH:ERCC6:ERCC8:DDB1:CUL4:RBX1 = complex of Ubiquitinated,hyperphosphorylated RNA Pol II:Damaged DNA template:nascent mRNA hybrid:TFIIH:ERCC6, ERCC8:DDB1:CUL4:RBX1
  Ubiquitinated,hyperphosphorylated RNA Pol II:Damaged DNA template:nascent mRNA hybrid:TFIIH:ERCC6 = complex of Ghost homologue of ERCC6, Ubiquitinated,hyperphosphorylated RNA Pol II:Damaged DNA template:nascent mRNA hybrid:TFIIH
  Ubiquitinated,hyperphosphorylated RNA Pol II:Damaged DNA template:nascent mRNA hybrid:TFIIH = complex of Ubiquitinated RNA Polymerase II holoenzyme complex (hyperphosphorylated), TFIIH, damaged DNA substrate:nascent mRNA hybrid
  Ubiquitinated RNA Polymerase II holoenzyme complex (hyperphosphorylated) = complex of POLR2D, POLR2C, POLR2F, POLR2E, POLR2B, POLR2G, Ubiquitin, POLR2J, POLR2K, POLR2H, POLR2L, POLR2I, phospho-Ub,p-S2,S5(CTD)-POLR2A
  Ubiquitin = any of RPS27A(1-76), UBA52(1-76), UBC(1-76)
  phospho-Ub,p-S2,S5(CTD)-POLR2A: with O-phospho-L-serine at 1843, O-phospho-L-serine at 1847, ubiquitinylated lysine, O-phospho-L-serine at 1850, O-phospho-L-serine at 1857, O-phospho-L-serine at 1861, O-phospho-L-serine at 1864, O-phospho-L-serine at 1868, O-phospho-L-serine at 1871, O-phospho-L-serine at 1875, O-phospho-L-serine at 1878, O-phospho-L-serine at 1882, O-phospho-L-serine at 1889, O-phospho-L-serine at 1892, O-phospho-L-serine at 1896, O-phospho-L-serine at 1899, O-phospho-L-serine at 1906, O-phospho-L-serine at 1910, O-phospho-L-serine at 1913, O-phospho-L-serine at 1917, O-phospho-L-serine at 1920, O-phospho-L-serine at 1924, O-phospho-L-serine at 1927, O-phospho-L-serine at 1931, O-phospho-L-serine at 1934
  TFIIH = complex of CAK, GTF2H2 (GTF2H2C), GTF2H3, GTF2H4, GTF2H5, ERCC2, ERCC3, GTF2H1
  CAK = complex of MNAT1, CCNH, CDK7
  ERCC8:DDB1:CUL4:RBX1 = complex of RBX1, DDB1, ERCC8, CUL4
  CUL4 = any of CUL4A, CUL4B
  UVSSA:USP7 = complex of USP7, UVSSA
  XAB2 complex = complex of ZNF830, AQR, PPIE, ISY1, PRPF19, XAB2
  TC-NER pre-incision complex:Partially open bubble damaged DNA template:trimmed nascent mRNA = complex of XPA, UVSSA:USP7, TCEA1, XAB2 complex, Ubiquitinated,hyperphosphorylated RNA Pol II:Partially open bubble damaged DNA template:nascent mRNA hybrid:TFIIH:ERCC6:ERCC8:DDB1:CUL4:RBX1
  Ubiquitinated,hyperphosphorylated RNA Pol II:Partially open bubble damaged DNA template:nascent mRNA hybrid:TFIIH:ERCC6:ERCC8:DDB1:CUL4:RBX1 = complex of ERCC8:DDB1:CUL4:RBX1, Ubiquitinated,hyperphosphorylated RNA Pol II:Partially open bubble damaged DNA template:nascent mRNA hybrid:TFIIH:ERCC6
  Ubiquitinated,hyperphosphorylated RNA Pol II:Partially open bubble damaged DNA template:nascent mRNA hybrid:TFIIH:ERCC6 = complex of Ghost homologue of ERCC6, Ubiquitinated,hyperphosphorylated RNA Pol II:Open bubble damaged DNA template:nascent mRNA hybrid:TFIIH
  Ubiquitinated,hyperphosphorylated RNA Pol II:Open bubble damaged DNA template:nascent mRNA hybrid:TFIIH = complex of Ubiquitinated RNA Polymerase II holoenzyme complex (hyperphosphorylated), TFIIH, Partially open bubble damaged DNA template:trimmed nascent mRNA
Evidence (PubMed): 24402227, 22081108, 17466626, 16246722, 8078911
Follows, from another pathway: UVSSA:USP7 deubiquitinates ERCC6 (in Formation of TC-NER Pre-Incision Complex)
Leads to: step 7, step 2

Step 2. ERCC5 and RPA bind TC-NER site
Inputs: ERCC5 + TC-NER pre-incision complex:Open bubble damaged DNA template:trimmed nascent mRNA + RPA heterotrimer
Outputs: TC-NER pre-incision complex:Open bubble damaged DNA template:RPA:ERCC5:trimmed nascent mRNA
Takes place in: nucleoplasm
Where:
  TC-NER pre-incision complex:Open bubble damaged DNA template:trimmed nascent mRNA = complex of XPA, Ubiquitinated,hyperphosphorylated RNA Pol II:Open bubble damaged DNA template:nascent mRNA hybrid:TFIIH:ERCC6:ERCC8:DDB1:CUL4:RBX1, UVSSA:USP7, TCEA1, XAB2 complex
  Ubiquitinated,hyperphosphorylated RNA Pol II:Open bubble damaged DNA template:nascent mRNA hybrid:TFIIH:ERCC6:ERCC8:DDB1:CUL4:RBX1 = complex of Ubiquitinated,hyperphosphorylated RNA Pol II:Open bubble damaged DNA template:nascent mRNA hybrid:TFIIH:ERCC6, ERCC8:DDB1:CUL4:RBX1
  Ubiquitinated,hyperphosphorylated RNA Pol II:Open bubble damaged DNA template:nascent mRNA hybrid:TFIIH:ERCC6 = complex of Ubiquitinated,hyperphosphorylated RNA Pol II:Open bubble damaged DNA template:nascent mRNA hybrid:TFIIH, Ghost homologue of ERCC6
  RPA heterotrimer = complex of RPA2, RPA1, RPA3
  TC-NER pre-incision complex:Open bubble damaged DNA template:RPA:ERCC5:trimmed nascent mRNA = complex of ERCC5, TC-NER pre-incision complex:Open bubble damaged DNA template:trimmed nascent mRNA, RPA heterotrimer
Evidence (PubMed): 17000769, 24402227, 9716411, 7700386, 17466625, 9699634, 16246722, 15590680
Leads to: step 3

Step 3. Binding of ERCC1:ERCC4 (ERCC1:XPF) to pre-incision complex in TC-NER
Inputs: TC-NER pre-incision complex:Open bubble damaged DNA template:RPA:ERCC5:trimmed nascent mRNA + ERCC1:ERCC4
Outputs: TC-NER incision complex
Takes place in: nucleoplasm
Where:
  ERCC1:ERCC4 = complex of ERCC4, ERCC1
  TC-NER incision complex = complex of TC-NER pre-incision complex:Open bubble damaged DNA template:RPA:ERCC5:trimmed nascent mRNA, ERCC1:ERCC4
Evidence (PubMed): 19940136, 14517266, 17948053
Leads to: step 4

Step 4. 5' incision of damaged DNA strand by ERCC1:ERCC4 in TC-NER
Inputs: TC-NER incision complex
Outputs: TC-NER incision complex:5'-incised damaged DNA:trimmed nascent mRNA
Takes place in: nucleoplasm
Catalysed by: TC-NER incision complex, DNA endonuclease activity (active unit: ERCC1:ERCC4)
Where:
  TC-NER incision complex:5'-incised damaged DNA:trimmed nascent mRNA = complex of ERCC5, XPA, Ghost homologue of ERCC6, Ubiquitinated RNA Polymerase II holoenzyme complex (hyperphosphorylated), TFIIH, TCEA1, UVSSA:USP7, ERCC8:DDB1:CUL4:RBX1, XAB2 complex, RPA heterotrimer, 5'-incised damaged DNA:trimmed nascent mRNA, ERCC1:ERCC4
Evidence (PubMed): 19279666
Leads to: step 5

Step 5. DNA polymerases delta, epsilon or kappa bind the TC-NER site
Inputs: TC-NER incision complex:5'-incised damaged DNA:trimmed nascent mRNA + POLD,POLE,POLK + RFC Heteropentamer + PCNA homotrimer,MonoUb:K164-PCNA homotrimer
Outputs: TC-NER incision complex: 5'-incised damaged DNA:trimmed nascent mRNA:(PCNA:POLD,POLE), (MonoUb:K164-PCNA:POLK):RPA:RFC
Takes place in: nucleoplasm
Where:
  POLD,POLE,POLK = any of POLD,POLE, POLK
  POLD,POLE = any of DNA Polymerase delta tetramer, DNA polymerase epsilon
  DNA Polymerase delta tetramer = complex of POLD2, POLD3, POLD4, POLD1
  DNA polymerase epsilon = complex of POLE3, POLE2, POLE4, POLE
  RFC Heteropentamer = complex of RFC5, RFC2, RFC4, RFC3, RFC1
  PCNA homotrimer,MonoUb:K164-PCNA homotrimer = any of PCNA homotrimer, MonoUb:K164-PCNA homotrimer
  PCNA homotrimer = complex of 3 PCNA
  MonoUb:K164-PCNA homotrimer = complex of 2 PCNA, MonoUb:K164-PCNA
  MonoUb:K164-PCNA = complex of MonoUb-K164-PCNA, Ubiquitin
  MonoUb-K164-PCNA: with ubiquitinylated lysine at 164
  TC-NER incision complex: 5'-incised damaged DNA:trimmed nascent mRNA:(PCNA:POLD,POLE), (MonoUb:K164-PCNA:POLK):RPA:RFC = complex of (PCNA:POLD,POLE), (MonoUb:K164-PCNA:POLK):RPA:RFC, ERCC5, XPA, Ghost homologue of ERCC6, Ubiquitinated RNA Polymerase II holoenzyme complex (hyperphosphorylated), TFIIH, ERCC8:DDB1:CUL4:RBX1, TCEA1, UVSSA:USP7, XAB2 complex, 5'-incised damaged DNA:trimmed nascent mRNA, ERCC1:ERCC4
  (PCNA:POLD,POLE), (MonoUb:K164-PCNA:POLK):RPA:RFC = complex of (PCNA:POLD,POLE),(MonoUb:K164-PCNA:POLK), RFC Heteropentamer, RPA heterotrimer
  (PCNA:POLD,POLE),(MonoUb:K164-PCNA:POLK) = any of PCNA:POLD,POLE, MonoUb:K164-PCNA homotrimer:POLK
  PCNA:POLD,POLE = complex of POLD,POLE, PCNA homotrimer
  MonoUb:K164-PCNA homotrimer:POLK = complex of POLK, MonoUb:K164-PCNA homotrimer
Evidence (PubMed): 18079701, 19279666
Leads to: step 6

Step 6. 3' incision by ERCC5 (XPG) in TC-NER
Inputs: TC-NER incision complex: 5'-incised damaged DNA:trimmed nascent mRNA:(PCNA:POLD,POLE), (MonoUb:K164-PCNA:POLK):RPA:RFC
Outputs: ERCC5 + XPA + TC-NER post-incision complex:incised DNA without lesion:trimmed nascent mRNA:PCNA:(PCNA:POLD,POLE),(MonoUb:K164-PCNA:POLK):RPA:RFC + ERCC1:ERCC4
Takes place in: nucleoplasm
Catalysed by: TC-NER incision complex: 5'-incised damaged DNA:trimmed nascent mRNA:(PCNA:POLD,POLE), (MonoUb:K164-PCNA:POLK):RPA:RFC, DNA endonuclease activity (active unit: ERCC5)
Where:
  TC-NER post-incision complex:incised DNA without lesion:trimmed nascent mRNA:PCNA:(PCNA:POLD,POLE),(MonoUb:K164-PCNA:POLK):RPA:RFC = complex of (PCNA:POLD,POLE), (MonoUb:K164-PCNA:POLK):RPA:RFC, Ghost homologue of ERCC6, incised DNA without lesion:trimmed nascent mRNA, Ubiquitinated RNA Polymerase II holoenzyme complex (hyperphosphorylated), TFIIH, TCEA1, UVSSA:USP7, ERCC8:DDB1:CUL4:RBX1, XAB2 complex
Evidence (PubMed): 21282463, 19279666
Leads on, in another pathway, to: Repair DNA synthesis of ~27-30 bases long patch by POLD, POLE or POLK in TC-NER (in Gap-filling DNA repair synthesis and ligation in TC-NER)

Step 7. ERCC3-facilitated RNA Pol II backtracking in TC-NER
Inputs: ATP + TC-NER pre-incision complex:Partially open bubble damaged DNA template:trimmed nascent mRNA
Outputs: ADP + TC-NER pre-incision complex:Open bubble damaged DNA template:trimmed nascent mRNA + Pi
Takes place in: nucleoplasm
Catalysed by: TC-NER pre-incision complex:Partially open bubble damaged DNA template:trimmed nascent mRNA, 3'-5' DNA helicase activity (active unit: ERCC3) (EC 5.6.2.4)
Evidence (PubMed): 24402227, 22081108, 17466626, 16246722, 8078911

Members (61): AQR, CCNH, CDK7, CUL4A, CUL4B, DDB1, ERCC1, ERCC2, ERCC3, ERCC4, ERCC5, ERCC8, GTF2H1, GTF2H2C, GTF2H3, GTF2H4, GTF2H5, ISY1, MNAT1, PCNA, POLD1, POLD2, POLD3, POLD4, POLE, POLE2, POLE3, POLE4, POLK, POLR2A, POLR2B, POLR2C, POLR2D, POLR2E, POLR2F, POLR2G, POLR2H, POLR2I, POLR2J, POLR2K, POLR2L, PPIE, PRPF19, RBX1, RFC1, RFC2, RFC3, RFC4, RFC5, RPA1, RPA2, RPA3, RPS27A, TCEA1, UBA52, UBC, USP7, UVSSA, XAB2, XPA, ZNF830